Organism: Phytoactinopolyspora alkaliphila. Proteins placed by automatic annotation (unreviewed entries).

Sub-pathway: (S)-dihydroorotate from bicarbonate
Step 1 of 3: carbamoyl-phosphate synthase (glutamine-hydrolyzing) (EC 6.3.5.5); glutaminase (EC 3.5.1.2). Genes: carA (G1H11_19580, A0A6N9YR90)
  hydrogencarbonate + L-glutamine + 2 ATP + H2O = carbamoyl phosphate + L-glutamate + 2 ADP + phosphate + 2 H(+) [RHEA:18633]
  L-glutamine + H2O = L-glutamate + NH4(+) [RHEA:15889]
Step 1 of 3: carbamoyl-phosphate synthase (glutamine-hydrolyzing) (EC 6.3.5.5); carbamoyl-phosphate synthase (ammonia) (EC 6.3.4.16). Genes: carB (G1H11_19585, A0A6N9YR56)
  hydrogencarbonate + L-glutamine + 2 ATP + H2O = carbamoyl phosphate + L-glutamate + 2 ADP + phosphate + 2 H(+) [RHEA:18633]
  hydrogencarbonate + NH4(+) + 2 ATP = carbamoyl phosphate + 2 ADP + phosphate + 2 H(+) [RHEA:18029]
Step 2 of 3: aspartate carbamoyltransferase (EC 2.1.3.2). Genes: pyrB (G1H11_19565, A0A6N9YRR7)
  carbamoyl phosphate + L-aspartate = N-carbamoyl-L-aspartate + phosphate + H(+) [RHEA:20013]
Step 3 of 3: dihydroorotase (EC 3.5.2.3). Genes: pyrC (G1H11_19570, A0A6N9YRE0)
  (S)-dihydroorotate + H2O = N-carbamoyl-L-aspartate + H(+) [RHEA:24296]

Sub-pathway: orotate from (S)-dihydroorotate (quinone route)
Step 1 of 1: dihydroorotate dehydrogenase (quinone) (EC 1.3.5.2). Genes: pyrD (G1H11_19590, A0A6N9YR96)
  (S)-dihydroorotate + a quinone = orotate + a quinol [RHEA:30187]

Sub-pathway: UMP from orotate
Step 1 of 2: orotate phosphoribosyltransferase (EC 2.4.2.10). Genes: pyrE (G1H11_10760, A0A6N9YLC2)
  orotidine 5'-phosphate + diphosphate = orotate + 5-phospho-alpha-D-ribose 1-diphosphate [RHEA:10380]
Step 2 of 2: orotidine-5'-phosphate decarboxylase (EC 4.1.1.23). Genes: pyrF (G1H11_19595, A0A6N9YRE5)
  orotidine 5'-phosphate + H(+) = UMP + CO2 [RHEA:11596]

Pathway: UMP biosynthesis via de novo pathway (pyrimidine metabolism) in Phytoactinopolyspora alkaliphila.
